Organism: Ifrita kowaldi. Proteins placed by automatic annotation (unreviewed entries).

Member: ribonucleoside-diphosphate reductase (EC 1.17.4.1). Genes: Rrm1_1 (IFRKOW_R02526, A0A7K6PU57)
  a 2'-deoxyribonucleoside 5'-diphosphate + [thioredoxin]-disulfide + H2O = a ribonucleoside 5'-diphosphate + [thioredoxin]-dithiol [RHEA:23252]

Pathway: DNA replication (genetic information processing) in Ifrita kowaldi.
